Solute transport > carrier-mediated transport > MFS superfamily > SP family > hexose transporter (VGT)
Cucumis sativus L., MapMan bin assignment (PLAZA 5.0)

Identifier: 24.2.2.1.2
Parent bin: Solute transport > carrier-mediated transport > MFS superfamily > SP family

Genes assigned to this bin (2):
- CsaV3_4G009300
- CsaV3_1G034530
